# Caprolactam degradation - Sulfuricaulis limicola
KEGG pathway slim00930
Organism: Sulfuricaulis limicola (Prokaryotes > Bacteria > other Gammaproteobacteria > Sulfuricaulis)
Projected from a reference pathway through KEGG orthologs, so not all of it need apply to this organism.
Class: Metabolism > Xenobiotics biodegradation and metabolism

Reactions:
  5-Carboxy-2-pentenoyl-CoA => (3S)-3-Hydroxyadipyl-CoA. 5-Carboxy-2-pentenoyl-CoA + H2O <=> (3S)-3-Hydroxyadipyl-CoA (R06942, EC 4.2.1.17). Catalysed by 3-hydroxyacyl-CoA dehydrogenase / enoyl-CoA hydratase / 3-hydroxybutyryl-CoA epimerase: SCL_2756.
  (3S)-3-Hydroxyadipyl-CoA => 3-Oxoadipyl-CoA. (3S)-3-Hydroxyadipyl-CoA + NAD+ <=> 3-Oxoadipyl-CoA + NADH + H+ (R06941, EC 1.1.1.35). Catalysed by 3-hydroxyacyl-CoA dehydrogenase / enoyl-CoA hydratase / 3-hydroxybutyryl-CoA epimerase: SCL_2756.
